Protein modification > phosphorylation > CAMK protein kinase superfamily
Cardamine hirsuta, MapMan bin assignment (PLAZA 5.0)

Identifier: 18.4.5
Parent bin: Protein modification > phosphorylation
Child terms with annotated genes: Protein modification > phosphorylation > CAMK protein kinase superfamily > SNF1-related SnRK1 kinase complex (7); Protein modification > phosphorylation > CAMK protein kinase superfamily > SNF1-related protein kinase (SnRK2) (9); Protein modification > phosphorylation > CAMK protein kinase superfamily > SNF1-related protein kinase (SnRK3) (27); Protein modification > phosphorylation > CAMK protein kinase superfamily > protein kinase (CDPK) (32); Protein modification > phosphorylation > CAMK protein kinase superfamily > protein kinase (CRK) (6); Protein modification > phosphorylation > CAMK protein kinase superfamily > protein kinase (PEPRK) (1); Protein modification > phosphorylation > CAMK protein kinase superfamily > PEP carboxylase kinase (PPCK) (1); Protein modification > phosphorylation > CAMK protein kinase superfamily > protein kinase (GRIK) (2)

Protein modification > phosphorylation > CAMK protein kinase superfamily > SNF1-related SnRK1 kinase complex (7):
- CARHR062870
- CARHR120760
- CARHR157330
- CARHR075950
- CARHR191700
- CARHR222730
- CARHR152320

Protein modification > phosphorylation > CAMK protein kinase superfamily > SNF1-related protein kinase (SnRK2) (9):
- CARHR242080
- CARHR277530
- CARHR051960
- CARHR246660
- CARHR011160
- CARHR280790
- CARHR071760
- CARHR160000
- CARHR114520

Protein modification > phosphorylation > CAMK protein kinase superfamily > SNF1-related protein kinase (SnRK3) (27):
- CARHR202360
- CARHR261980
- CARHR212170
- CARHR037880
- CARHR191690
- CARHR028540
- CARHR119230
- CARHR272220
- CARHR220800
- CARHR001330
- CARHR116620
- CARHR029660
- CARHR191670
- CARHR098940
- CARHR212160
- CARHR123680
- CARHR231810
- CARHR133190
- CARHR220810
- CARHR188380
- CARHR176160
- CARHR176150
- CARHR092840
- CARHR238860
- CARHR206080
- CARHR128270
- CARHR225560

Protein modification > phosphorylation > CAMK protein kinase superfamily > protein kinase (CDPK) (32):
CARHR019540 CARHR034460 CARHR050350 CARHR068040 CARHR069570 CARHR085240 CARHR096120 CARHR107400 CARHR108390 CARHR125150 CARHR130140 CARHR133640 CARHR136950 CARHR161480 CARHR167750 CARHR189970 CARHR193480 CARHR193600 CARHR200620 CARHR200940 CARHR208410 CARHR228740 CARHR231020 CARHR243640 CARHR244470
CARHR252820 CARHR252830 CARHR252840 CARHR252860 CARHR260440 CARHR281520 CARHR294020

Protein modification > phosphorylation > CAMK protein kinase superfamily > protein kinase (CRK) (6):
- CARHR039630
- CARHR158310
- CARHR160030
- CARHR142050
- CARHR094530
- CARHR188980

Protein modification > phosphorylation > CAMK protein kinase superfamily > protein kinase (PEPRK) (1):
- CARHR012990

Protein modification > phosphorylation > CAMK protein kinase superfamily > PEP carboxylase kinase (PPCK) (1):
- CARHR008580

Protein modification > phosphorylation > CAMK protein kinase superfamily > protein kinase (GRIK) (2):
- CARHR150700
- CARHR274210
